S-adenosyl-L-methionine biosynthesis in [Borrelia] finlandensis

Class: Amino-acid biosynthesis. Proteins placed by automatic annotation (unreviewed entries).

Sub-pathway: S-adenosyl-L-methionine from L-methionine
Step 1 of 1: methionine adenosyltransferase (EC 2.5.1.6). Genes: metK (BSV1_0384, A0A826GV30)
  L-methionine + ATP + H2O = S-adenosyl-L-methionine + phosphate + diphosphate [RHEA:21080]
